Organism: Veillonella seminalis ACS-216-V-Col6b. Proteins placed by automatic annotation (unreviewed entries).

Sub-pathway: L-tryptophan from chorismate
Step 4 of 5: indole-3-glycerol-phosphate synthase (EC 4.1.1.48); phosphoribosylanthranilate isomerase (EC 5.3.1.24). Genes: trpF (HMPREF9282_00501, K9D2A5)
  1-(2-carboxyphenylamino)-1-deoxy-D-ribulose 5-phosphate + H(+) = (1S,2R)-1-C-(indol-3-yl)glycerol 3-phosphate + CO2 + H2O [RHEA:23476]
  N-(5-phospho-beta-D-ribosyl)anthranilate = 1-(2-carboxyphenylamino)-1-deoxy-D-ribulose 5-phosphate [RHEA:21540]

Pathway: L-tryptophan biosynthesis (amino-acid biosynthesis) in Veillonella seminalis ACS-216-V-Col6b.
